# Galactose metabolism - Fusobacterium pseudoperiodonticum
KEGG pathway fpd00052
Organism: Fusobacterium pseudoperiodonticum (Prokaryotes > Bacteria > Fusobacteriota > Fusobacterium)
Projected from a reference pathway through KEGG orthologs, so not all of it need apply to this organism.
Class: Metabolism > Carbohydrate metabolism

[Galactose degradation, Leloir pathway, galactose => alpha-D-glucose-1P (module M00632, complete in this genome)]
1. D-Galactose <=> alpha-D-Galactose (R10619, EC 5.1.3.3). Catalysed by aldose 1-epimerase: CTM68_07335.
2. alpha-D-Galactose => alpha-D-Galactose 1-phosphate. ATP + alpha-D-Galactose <=> ADP + alpha-D-Galactose 1-phosphate (R01092, EC 2.7.1.6). Catalysed by galactokinase: CTM68_03835.
3. alpha-D-Galactose 1-phosphate + UDP-glucose <=> UDP-alpha-D-galactose + D-Glucose 1-phosphate. UDP-glucose + alpha-D-Galactose 1-phosphate <=> D-Glucose 1-phosphate + UDP-alpha-D-galactose (R00955, EC 2.7.7.12). Catalysed by UDPglucose--hexose-1-phosphate uridylyltransferase: CTM68_03840.
4. UDP-alpha-D-galactose <=> UDP-glucose. UDP-glucose <=> UDP-alpha-D-galactose (R00291, EC 5.1.3.2). Catalysed by UDP-glucose 4-epimerase: galE (CTM68_03845).

[Further reactions]
- D-Tagatose 6-phosphate <=> D-Tagatose 1,6-bisphosphate. D-Tagatose 6-phosphate + ATP <=> D-Tagatose 1,6-bisphosphate + ADP (R03236, EC 2.7.1.11). Catalysed by 6-phosphofructokinase 1: pfkA (CTM68_09100).
- D-Tagatose 6-phosphate <=> D-Tagatose 1,6-bisphosphate. CTP + D-Tagatose 6-phosphate <=> CDP + D-Tagatose 1,6-bisphosphate (R03237, EC 2.7.1.11). Catalysed by 6-phosphofructokinase 1: pfkA.
- D-Tagatose 6-phosphate <=> D-Tagatose 1,6-bisphosphate. UTP + D-Tagatose 6-phosphate <=> UDP + D-Tagatose 1,6-bisphosphate (R03238, EC 2.7.1.11). Catalysed by 6-phosphofructokinase 1: pfkA.
- D-Tagatose 6-phosphate <=> D-Tagatose 1,6-bisphosphate. ITP + D-Tagatose 6-phosphate <=> IDP + D-Tagatose 1,6-bisphosphate (R03239, EC 2.7.1.11). Catalysed by 6-phosphofructokinase 1: pfkA.
- alpha-D-Glucose <=> alpha-D-Glucose 6-phosphate. ATP + alpha-D-Glucose <=> ADP + alpha-D-Glucose 6-phosphate (R01786, EC 2.7.1.2). Catalysed by glucokinase: CTM68_09445.
- D-Glucose 1-phosphate <=> UDP-glucose. UTP + D-Glucose 1-phosphate <=> Diphosphate + UDP-glucose (R00289, EC 2.7.7.9). Catalysed by UTP--glucose-1-phosphate uridylyltransferase: galU (CTM68_07440), galU (CTM68_10505).
- D-Glucose 1-phosphate <=> alpha-D-Glucose 6-phosphate (R00959, EC 5.4.2.2). Catalysed by phosphoglucomutase: CTM68_00790.

[Modules complete in this genome]
- Galactose degradation, Leloir pathway, galactose => alpha-D-glucose-1P (M00632)
- UDP-Gal biosynthesis, Gal => UDP-Gal (M00554)
